Gluconeogenesis in Nocardia neocaledoniensis

Class: Carbohydrate biosynthesis. Proteins placed by automatic annotation (unreviewed entries).

Member: phosphoenolpyruvate carboxykinase (GTP) (EC 4.1.1.32). Genes: pckG (DFR69_10832, A0A317NCS9), pckG (DFR69_104171, A0A317NLA3)
  oxaloacetate + GTP = phosphoenolpyruvate + GDP + CO2 [RHEA:10388]
Member: fructose-bisphosphatase (EC 3.1.3.11). Genes: DFR69_102633 (A0A317NW53)
  beta-D-fructose 1,6-bisphosphate + H2O = beta-D-fructose 6-phosphate + phosphate [RHEA:11064]
Member: glucose-6-phosphate isomerase (EC 5.3.1.9). Genes: pgi (DFR69_10974, A0A317NAL0)
  alpha-D-glucose 6-phosphate = beta-D-fructose 6-phosphate [RHEA:11816]
Member: triose-phosphate isomerase (EC 5.3.1.1). Genes: tpiA (DFR69_101219, A0A317P0V5)
  D-glyceraldehyde 3-phosphate = dihydroxyacetone phosphate [RHEA:18585]
Member: pyruvate carboxylase (EC 6.4.1.1). Genes: DFR69_101740 (A0A317P1J2)
  hydrogencarbonate + pyruvate + ATP = oxaloacetate + ADP + phosphate + H(+) [RHEA:20844]
